RNA degradation - Dermatophilus congolensis
KEGG pathway dco03018
Organism: Dermatophilus congolensis (Prokaryotes > Bacteria > Actinomycetota > Dermatophilus)
Genes are placed on KEGG's reference pathway by orthology. The organism may not use every step.
Class: Genetic Information Processing > Folding, sorting and degradation

Genes:
- rng (SAMEA4475696_1145): Ribonuclease G [K08300; EC 3.1.26.12]
- eno (SAMEA4475696_2162): Enolase [K01689; EC 4.2.1.11]
- pnp (SAMEA4475696_1436): Polyribonucleotide nucleotidyltransferase [K00962; EC 2.7.7.8]
- recQ_1 (SAMEA4475696_1737): ATP-dependent DNA helicase recQ [K03654; EC 5.6.2.4]
- recQ_2 (SAMEA4475696_2015): ATP-dependent DNA helicase recQ [K03654; EC 5.6.2.4]
- rho (SAMEA4475696_0941): Transcription termination factor Rho [K03628]
- SAMEA4475696_1461: Putative ribonuclease J Rv2752c [K12574; EC 3.1.-.-]
- pfkA (SAMEA4475696_0626): 6-phosphofructokinase [K00850; EC 2.7.1.11]
- dnaK (SAMEA4475696_0029): Heat shock protein 70 [K04043]
- groL1 (SAMEA4475696_0705): chaperonin GroEL [K04077; EC 5.6.1.7]
- groL2 (SAMEA4475696_0915): chaperonin GroEL [K04077; EC 5.6.1.7]
- ppk (SAMEA4475696_0873): Polyphosphate kinase [K00937; EC 2.7.4.1]
- SAMEA4475696_1665: polyphosphate kinase 2 [K22468; EC 2.7.4.34]
- cca (SAMEA4475696_0450): CCA-adding enzyme [K00974; EC 2.7.7.72, 3.1.3.-, 3.1.4.-]
